GMP biosynthesis in Allobacillus salarius

Class: Purine metabolism. Proteins placed by automatic annotation (unreviewed entries).

Sub-pathway: GMP from XMP (L-Gln route)
Step 1 of 1: GMP synthase (glutamine-hydrolyzing) (EC 6.3.5.2). Genes: guaA (FPQ13_01285, A0A556PTL8)
  XMP + L-glutamine + ATP + H2O = GMP + L-glutamate + AMP + diphosphate + 2 H(+) [RHEA:11680]

Not placed at a step:
Other members. Genes: FPQ13_01255 (A0A556PTL6)
